Glycolate biosynthesis in Limnohabitans parvus II-B4

Class: Organic acid metabolism. Proteins placed by automatic annotation (unreviewed entries).

Sub-pathway: glycolate from 2-phosphoglycolate
Step 1 of 1: phosphoglycolate phosphatase (EC 3.1.3.18). Genes: B9Z37_05725 (A0A315E9S7)
  2-phosphoglycolate + H2O = glycolate + phosphate [RHEA:14369]
